Pathway: Nitrogen metabolism - Thalassospira marina
KEGG pathway thac00910
Organism: Thalassospira marina (Prokaryotes > Bacteria > Alphaproteobacteria > Thalassospira)
Derived from the reference map by orthology, which does not show that the pathway is active here.
Class: Metabolism > Energy metabolism

The biological process of the nitrogen cycle is a complex interplay among different microorganisms catalyzing different reactions, where nitrogen is found in various oxidation states ranging from +5 in nitrate to -3 in ammonia. The core nitrogen cycle involves four reduction pathways and two oxidation pathways. Nitrogen fixation is the process of reducing atmospheric molecular nitrogen to ammonia, a biologically useful reduced form incorporated into amino acids and other vital compounds. The ability of fixing atmospheric nitrogen by the nitrogenase enzyme complex is present in restricted prokaryotes (diazotrophs). The other reduction pathways are assimilatory nitrate reduction and dissimilatory nitrate reduction both for conversion to ammonia, and denitrification. Denitrification is a respiration in which nitrate or nitrite is reduced as a terminal electron acceptor under low oxygen or anoxic conditions, producing gaseous nitrogen compounds (N2, NO and N2O) to the atmosphere. The two oxidation pathways are nitrification and anaerobic ammonium oxidation (anammox). Nitrification is the oxidation of ammonia (NH3) with oxygen into nitrite followed by the oxidation of nitrite into nitrate. The first step is performed by ammonia-oxidizing microorganisms (e.g., Nitrosomonas and Nitrosococcus) and the second step by nitrite-oxidizing microorganisms (e.g., Nitrobacter). Anammox is a biochemical process of oxidizing ammonium (NH4+) into dinitrogen gas (N2) using nitrite as an electron acceptor. It occurs in the anammoxosome, a membrane bound compartment inside the cytoplasm, of anammox bacteria (e.g., Planctomycetes).

Reactions
  Nitrite => Nitric oxide. Nitric oxide + H2O + Ferricytochrome c <=> Nitrite + Ferrocytochrome c + H+ (R00783, EC 1.7.2.1). Catalysed by nitrite reductase (NO-forming): nirK (CSC3H3_22140).
  Nitrite => Nitric oxide. Nitric oxide + H2O + Oxidized azurin <=> Nitrite + Reduced azurin + H+ (R00785, EC 1.7.2.1). Catalysed by nitrite reductase (NO-forming): nirK.
  Ammonia => L-Glutamine. ATP + L-Glutamate + Ammonia <=> ADP + Orthophosphate + L-Glutamine (R00253, EC 6.3.1.2). Catalysed by glutamine synthetase: CSC3H3_01695, CSC3H3_07080, CSC3H3_08750, CSC3H3_10535, glnA (CSC3H3_11195).
  L-Glutamate <=> Ammonia. L-Glutamate + NAD+ + H2O <=> 2-Oxoglutarate + Ammonia + NADH + H+ (R00243, EC 1.4.1.2). Catalysed by glutamate dehydrogenase: CSC3H3_18055.
  L-Glutamate <=> Ammonia. L-Glutamate + NADP+ + H2O <=> 2-Oxoglutarate + Ammonia + NADPH + H+ (R00248, EC 1.4.1.13). Catalysed by glutamate synthase (NADPH) large chain: CSC3H3_17055; glutamate synthase (NADPH) small chain: CSC3H3_17060.
  L-Glutamine => L-Glutamate. 2 L-Glutamate + NADP+ <=> L-Glutamine + 2-Oxoglutarate + NADPH + H+ (R00114, EC 1.4.1.13). Catalysed by glutamate synthase (NADPH) large chain: CSC3H3_17055; glutamate synthase (NADPH) small chain: CSC3H3_17060.
  CO2 => HCO3-. HCO3- + H+ <=> CO2 + H2O (R10092, EC 4.2.1.1). Catalysed by carbonic anhydrase: CSC3H3_17735.
  2-Nitropropane => Nitrite. Ethylnitronate + Oxygen + Reduced FMN <=> Acetaldehyde + Nitrite + FMN + H2O (R00025, EC 1.13.12.16). Catalysed by nitronate monooxygenase: CSC3H3_06680.
  Nitrile => Ammonia. Nitrile + 2 H2O <=> Carboxylate + Ammonia (R00540, EC 3.5.5.1). Catalysed by nitrilase: CSC3H3_06185.
